Protoheme degradation in Zonotrichia albicollis

Class: Porphyrin-containing compound metabolism. Proteins placed by automatic annotation (unreviewed entries).

Member: biliverdin reductase (EC 1.3.1.24). Genes: BLVRA (A0A8D2N964)
  (4Z,15Z)-bilirubin IXalpha + NAD(+) = biliverdin IXalpha + NADH + H(+) [RHEA:15797]
  (4Z,15Z)-bilirubin IXalpha + NADP(+) = biliverdin IXalpha + NADPH + H(+) [RHEA:15793]
